Heme biosynthesis in Urbifossiella limnaea ETA A1

Genome GCF_007747215.1 (Planctomycetota); 12 of 14 orthologous groups present.

- GlnS, Glutamyl-tRNA synthetase (COG0008; EC 6.1.1.17): ETAA1_RS01260 (WP_145233601.1, 315 aa), ETAA1_RS03400 (WP_145234312.1, 519 aa)
  tRNA(Glu) + L-glutamate + ATP = L-glutamyl-tRNA(Glu) + AMP + diphosphate
- HemA, Glutamyl-tRNA reductase (COG0373; EC 1.2.1.70): ETAA1_RS25260 (WP_145243263.1, 423 aa)
  (S)-4-amino-5-oxopentanoate + tRNA(Glu) + NADP(+) = L-glutamyl-tRNA(Glu) + NADPH + H(+)
- HemL, Glutamate-1-semialdehyde aminotransferase (COG0001; EC 5.4.3.8): ETAA1_RS17415 (WP_145240636.1, 429 aa), ETAA1_RS23260 (WP_145242765.1, 457 aa), ETAA1_RS30380 (WP_202920527.1, 2658 aa)
  (S)-4-amino-5-oxopentanoate = 5-aminolevulinate
- HemB, Delta-aminolevulinic acid dehydratase (porphobilinogen synthase) (COG0113; EC 4.2.1.24): ETAA1_RS11560 (WP_238389420.1, 332 aa)
  2 5-aminolevulinate = porphobilinogen + 2 H2O + H(+)
- HemC, Porphobilinogen deaminase (COG0181; EC 2.5.1.61): ETAA1_RS03490 (WP_145234344.1, 304 aa)
  4 porphobilinogen + H2O = hydroxymethylbilane + 4 NH4(+)
- HemD, Uroporphyrinogen-III synthase (COG1587; EC 4.2.1.75): ETAA1_RS21450 (WP_145242106.1, 524 aa)
  hydroxymethylbilane = uroporphyrinogen III + H2O
- HemE, Uroporphyrinogen-III decarboxylase (COG0407; EC 4.1.1.37): ETAA1_RS05235 (WP_145234955.1, 333 aa)
  uroporphyrinogen III + 4 H(+) = coproporphyrinogen III + 4 CO2
- HemF, Coproporphyrinogen III oxidase, oxygen-dependent (COG0408; EC 1.3.3.3): ETAA1_RS24995 (WP_145243213.1, 292 aa)
  coproporphyrinogen III + O2 + 2 H(+) = protoporphyrinogen IX + 2 CO2 + 2 H2O
- HemN, Coproporphyrinogen III oxidase, SAM-dependent (COG0635; EC 1.3.98.3): ETAA1_RS25380 (WP_145243285.1, 384 aa), ETAA1_RS26805 (WP_145243706.1, 439 aa)
  coproporphyrinogen III + 2 S-adenosyl-L-methionine = protoporphyrinogen IX + 2 5'-deoxyadenosine + 2 L-methionine + 2 CO2
- HemY, Protoporphyrinogen IX oxidase (COG1232; EC 1.3.3.4): ETAA1_RS00530 (WP_145233352.1, 462 aa), ETAA1_RS01970 (WP_145233848.1, 527 aa)
  protoporphyrinogen IX + 3 O2 = protoporphyrin IX + 3 H2O2
- HemH, Protoheme ferro-lyase (ferrochelatase) (COG0276; EC 4.99.1.1): ETAA1_RS19755 (WP_145241475.1, 322 aa)
- CysG2, Siroheme synthase (precorrin-2 oxidase/ferrochelatase domain) (COG1648; EC 1.3.1.76): ETAA1_RS17890 (WP_145240813.1, 203 aa)
  precorrin-2 + NAD(+) = sirohydrochlorin + NADH + 2 H(+)
Not found in this genome: FldA (COG0716), HemJ (COG1981)
